Carbohydrate-active enzymes of one genome, by CAZy family (locus or protein name [GenBank protein]).
Glycoside Hydrolases (GH) in 36 proteins; GlycosylTransferases (GT) in 53 proteins; Carbohydrate Esterases (CE) in 3 proteins; Carbohydrate-Binding Modules (CBM) in 7 proteins

GH1
  AncyloWKF20_21210 [WGD30236.1]
GH3
  AncyloWKF20_06605 (NagZ) [WGD31492.1]
GH5
  AncyloWKF20_21220 [WGD30238.1]
GH8
  AncyloWKF20_13460 [WGD28800.1]
GH13
  AncyloWKF20_01215 [WGD30492.1]
  AncyloWKF20_01205 [WGD32273.1]
  AncyloWKF20_18935 (TreY) [WGD29805.1]
GH15
  AncyloWKF20_08370 [WGD31822.1]
GH17
  AncyloWKF20_06185 [WGD31412.1]
GH17+GT2
  AncyloWKF20_06195 [WGD31414.1]
GH18
  AncyloWKF20_07750 [WGD31703.1]
GH23
  AncyloWKF20_13385 [WGD28787.1]
  AncyloWKF20_18325 [WGD29694.1]
  AncyloWKF20_04740 [WGD31134.1]
GH24
  AncyloWKF20_05035 [WGD31188.1]
GH102
  AncyloWKF20_16055 [WGD29278.1]
GH103
  AncyloWKF20_08345 [WGD31817.1]
  AncyloWKF20_11485 [WGD28441.1]
  AncyloWKF20_08125 (fragment) [WGD31775.1]
  AncyloWKF20_07190 [WGD32335.1]
  AncyloWKF20_12490 [WGD28624.1]
GH108
  AncyloWKF20_00765 [WGD30405.1]
  AncyloWKF20_05465 [WGD31273.1]
GH158
  AncyloWKF20_18060 [WGD29648.1]
GH186
  AncyloWKF20_18930 [WGD29804.1]
GHnc
  AncyloWKF20_15075 [WGD29095.1]
  AncyloWKF20_12355 [WGD32393.1]
  AncyloWKF20_06020 [WGD31380.1]
GT1
  AncyloWKF20_06700 [WGD31508.1]
  AncyloWKF20_18795 [WGD29782.1]
  AncyloWKF20_18810 [WGD29784.1]
  AncyloWKF20_04255 [WGD31050.1]
  AncyloWKF20_04285 [WGD31056.1]
GT2
  AncyloWKF20_13450 (BcsA) [WGD28798.1]
  AncyloWKF20_01380 (MdoH) [WGD30521.1]
  AncyloWKF20_00390 [WGD30338.1]
  AncyloWKF20_19480 [WGD29905.1]
  AncyloWKF20_20180 [WGD30038.1]
  AncyloWKF20_12755 [WGD28675.1]
  AncyloWKF20_19540 [WGD29917.1]
  AncyloWKF20_21345 [WGD30262.1]
  AncyloWKF20_18925 (MdoH) [WGD29803.1]
  AncyloWKF20_15055 [WGD32427.1]
GT2+GT4
  AncyloWKF20_11160 [WGD28378.1]
GT4
  AncyloWKF20_08475 [WGD31839.1]
  AncyloWKF20_01290 [WGD30506.1]
  AncyloWKF20_14195 [WGD28932.1]
  AncyloWKF20_18805 [WGD32467.1]
  AncyloWKF20_07955 [WGD31744.1]
  AncyloWKF20_14190 [WGD28931.1]
  AncyloWKF20_18800 [WGD29783.1]
  AncyloWKF20_11165 [WGD28379.1]
  AncyloWKF20_10540 (fragment) [WGD32222.1]
  AncyloWKF20_01335 [WGD30514.1]
  AncyloWKF20_15620 [WGD29197.1]
  AncyloWKF20_01395 [WGD30524.1]
  AncyloWKF20_20150 [WGD30032.1]
GT5
  AncyloWKF20_09685 (GlgA) [WGD32064.1]
GT19
  AncyloWKF20_06290 (LpxB) [WGD31433.1]
GT20
  AncyloWKF20_08375 [WGD31823.1]
GT26
  AncyloWKF20_07765 [WGD31706.1]
GT28
  AncyloWKF20_13320 (MurG) [WGD28775.1]
GT30
  AncyloWKF20_17195 [WGD29488.1]
GT35
  AncyloWKF20_09700 [WGD32066.1]
GT51
  AncyloWKF20_00595 [WGD32268.1]
  AncyloWKF20_01960 (PbpC) [WGD30630.1]
  AncyloWKF20_02830 [WGD30792.1]
  AncyloWKF20_19960 [WGD29996.1]
  AncyloWKF20_11600 [WGD28463.1]
GT70
  AncyloWKF20_14205 [WGD28934.1]
GT84+GH189+GH94
  AncyloWKF20_15190 [WGD29118.1]
GT94
  AncyloWKF20_14540 (fragment) [WGD28999.1]
GT119
  AncyloWKF20_13325 (FtsW) [WGD28776.1]
GT140
  AncyloWKF20_19175 [WGD29849.1]
GTnc
  AncyloWKF20_11370 [WGD28420.1]
  AncyloWKF20_11365 [WGD28419.1]
  AncyloWKF20_14510 [WGD28993.1]
  AncyloWKF20_01305 [WGD30508.1]
  AncyloWKF20_10535 [WGD32221.1]
CE4
  AncyloWKF20_12620 (PuuE) [WGD28650.1]
  AncyloWKF20_03565 [WGD30929.1]
CE11
  AncyloWKF20_13285 (LpxC) [WGD28769.1]
CBM2+GH5+CBM2+CBMnc
  AncyloWKF20_04545 (fragment) [WGD31100.1]
CBM48+GH13
  AncyloWKF20_18940 (TreZ) [WGD29806.1]
  AncyloWKF20_09695 (GlgB) [WGD32359.1]
  AncyloWKF20_18945 (GlgX) [WGD29807.1]
CBM48+GH13+GH77
  AncyloWKF20_09680 (GlgX) [WGD32063.1]
CBM50
  AncyloWKF20_06555 [WGD31483.1]

The entry described above is Ancylobacter sp. WKF20.